Polyunsaturated fatty acids biosynthesis in Solanum tuberosum

Organism: Solanum tuberosum. PlantSEED functional roles with their genes and reactions; genes were assigned by protein similarity to curated Arabidopsis enzymes.

Long-chain-fatty-acid--CoA ligase (EC 6.2.1.3)
  genes: PGSC0003DMP400000465, PGSC0003DMP400001692, PGSC0003DMP400043698, PGSC0003DMP400015933, PGSC0003DMP400000641, PGSC0003DMP400030413, PGSC0003DMP400042714
  ATP + CoA + octanoate <=> PPi + AMP + Octanoyl-CoA
  ATP + CoA + Decanoate <=> PPi + AMP + Decanoyl-CoA
  ATP + CoA + Linoleate <=> PPi + AMP + Linoleoyl-CoA
  ATP + CoA + Palmitate <=> PPi + AMP + Palmitoyl-CoA
  ATP + CoA + Myristic acid <=> PPi + AMP + Myristoyl-CoA
  ATP + CoA + ocdca <=> PPi + AMP + strcoa
  ATP + CoA + Oleate <=> PPi + AMP + cis-octadec-9-enoyl-coa
  ATP + CoA + Nervonic acid <=> PPi + AMP + Nervonoyl-CoA
  ATP + CoA + Docosanoate <=> PPi + AMP + Behenoyl-CoA
Omega-6 fatty acid desaturase (EC 1.14.19.-)
  genes: PGSC0003DMP400019659, PGSC0003DMP400056120, PGSC0003DMP400055412, PGSC0003DMP400041241, PGSC0003DMP400049918, PGSC0003DMP400005301, PGSC0003DMP400041239, PGSC0003DMP400063756, PGSC0003DMP400041237, PGSC0003DMP400041223, PGSC0003DMP400041243, PGSC0003DMP400025478, PGSC0003DMP400049919, PGSC0003DMP400041242, PGSC0003DMP400041221, PGSC0003DMP400041238, PGSC0003DMP400041244, PGSC0003DMP400041222
  O2 + Donor-H2 + Oleoyl-groups <=> 2 H2O + Acceptor + Linoleoyl-groups
  1-(9Z-octadecenoyl)-2-(7Z,10Z-hexadecadienoyl)-3-O-beta-D-galactosyl-sn-glycerol <=> 2 H+ + 1-(9Z,12Z-octadecadienoyl)-2-(7Z,10Z-hexadecadienoyl)-3-O-beta-D-galactosyl-sn-glycerol
  1-(9Z,12Z,15Z-octadecatrienoyl)-2-(7Z-hexadecenoyl)-3-O-beta-D-galactosyl-sn-glycerol <=> 2 H+ + 1-(9Z,12Z,15Z-octadecatrienoyl)-2-(7Z,10Z-hexadecadienoyl)-3-O-beta-D-galactosyl-sn-glycerol
  1-(9Z-octadecenoyl)-2-(7Z,10Z,13Z-hexadecatrienoyl)-3-O-beta-D-galactosyl-sn-glycerol <=> 2 H+ + 1-(9Z,12Z-octadecadienoyl)-2-(7Z,10Z,13Z-hexadecatrienoyl)-3-O-beta-D-galactosyl-sn-glycerol
  1-18:1-2-16:0-digalactosyldiacylglycerol <=> 2 H+ + 1-18:2-2-16:0-digalactosyldiacylglycerol
  1-(9Z-octadecenoyl)-2-(7Z-hexadecenoyl)-3-O-beta-D-galactosyl-sn-glycerol, <=> 2 H+ + 1-(9Z,12Z-octadecadienoyl)-2-(7Z-hexadecenoyl)-3-O-beta-D-galactosyl-sn-glycerol
  1-(9Z-octadecenoyl)-2-(7Z-hexadecenoyl)-3-O-beta-D-galactosyl-sn-glycerol, <=> 2 H+ + 1-(9Z-octadecenoyl)-2-(7Z,10Z-hexadecadienoyl)-3-O-beta-D-galactosyl-sn-glycerol
  1-(9Z-octadecenoyl)-2-(3E-hexadecenoyl)-sn-glycero-3-phospho-(1'-sn-glycerol) <=> 2 H+ + 1-(9Z,12Z-octadecadienoyl)-2-(3E-hexadecenoyl)-sn-glycero-3-phospho-(1'-sn-glycerol)
  1-(9Z,12Z-octadecadienoyl)-2-(7Z-hexadecenoyl)-3-O-beta-D-galactosyl-sn-glycerol <=> 2 H+ + 1-(9Z,12Z-octadecadienoyl)-2-(7Z,10Z-hexadecadienoyl)-3-O-beta-D-galactosyl-sn-glycerol
  1-(9Z-octadecenoyl)-2-hexadecanoyl-3-O-beta-D-galactosyl-sn-glycerol <=> 2 H+ + 1-(9Z,12Z-octadecadienoyl)-2-hexadecanoyl-3-O-beta-D-galactosyl-sn-glycerol
  1-18:1-2-16:0-phosphatidylglycerol <=> 2 H+ + 1-(9Z,12Z-octadecadienoyl)-2-hexadecanoyl-sn-glycero-3-phospho-(1'-sn-glycerol)

Class: Fatty acids

MetaCyc pathways covered: linoleate biosynthesis I (plants)